A KEGG organism pathway
Organism: Camelus bactrianus (Bactrian camel) (Eukaryotes > Animals > Mammals > Artiodactyla)
The steps and any description are KEGG's general ones. This genome's genes are matched to them by orthology.

Interactions and regulation (reference wiring, genes placed by orthology):
* Key: -> activation, -| inhibition, => induced expression, =| repressed expression, --- binding, -+- dissociation, ..> indirect effect, -/- lost interaction, ... state change.
* MFNG/LFNG -> NOTCH1 group (NOTCH1, NOTCH2, NOTCH3, NOTCH4) (inhibition)
* NOTCH1 group -> DTX3 group (DTX3, DTX2, DTX4, DTX1, DTX3L)
* NOTCH1 group is linked to RBPJL/RBPJ via Notch intracellular domain
* RBPJL/RBPJ => HES1; PTCRA; HEY1/HEYL/HEY2; NRARP
* RBPJL/RBPJ --- SNW1
* DLL3/DLL4/DLL1 -> NOTCH1 group
* JAG1/JAG2 -> NOTCH1 group (inhibition)
* ADAM17 -> NOTCH1 group
* NUMBL/NUMB -| NOTCH1 group
* ITCH -| NOTCH1 group (ubiquitination)
* the complex of APH1A/APH1B + PSEN1/PSEN2 + PSENEN + NCSTN -> NOTCH1 group
* the complex of CREBBP group (CREBBP, EP300, KAT2B, KAT2A) + MAML1/MAML3 -> RBPJL/RBPJ
* DVL3/DVL1/DVL2 -| NOTCH1 group
* SPEN -| RBPJL/RBPJ
* the complex of HDAC1/HDAC2 + CTBP2/CTBP1 -| RBPJL/RBPJ
* HES1 -| RBPJL/RBPJ
* the complex of HDAC1/HDAC2 + TLE4 group (TLE4, TLE1, TLE3, TLE6, TLE2) -| RBPJL/RBPJ
* the complex of HDAC1/HDAC2 + CIRSR + NCOR2 -| RBPJL/RBPJ
* NRARP -| RBPJL/RBPJ
* ATXN1/ATXN1L -| RBPJL/RBPJ

Genes:
* DVL3 (105063353): segment polarity protein dishevelled homolog DVL-3 [K02353]
* DVL1 (105071067): segment polarity protein dishevelled homolog DVL-1 [K02353]
* DVL2 (105077480): LOW QUALITY PROTEIN: segment polarity protein dishevelled homolog DVL-2 [K02353]
* NOTCH1 (105069770): LOW QUALITY PROTEIN: neurogenic locus notch homolog protein 1 [K02599]
* CTBP2 (105067280): C-terminal-binding protein 2 [K04496; EC 1.1.1.428]
* CTBP1 (105072089): LOW QUALITY PROTEIN: C-terminal-binding protein 1 [K04496; EC 1.1.1.428]
* TLE4 (105067301): groucho [K04497]
* TLE1 (105067533): groucho [K04497]
* TLE3 (105069228): groucho [K04497]
* TLE6 (105078175): groucho [K04497]
* TLE2 (105078178): groucho [K04497]
* CREBBP (105064798): CREB-binding protein [K04498; EC 2.3.1.48]
* EP300 (105073084): LOW QUALITY PROTEIN: histone acetyltransferase p300 [K04498; EC 2.3.1.48]
* PSEN1 (105074854): presenilin 1 [K04505; EC 3.4.23.-]
* PSEN2 (105083776): presenilin 2 [K04522; EC 3.4.23.-]
* ITCH (105073541): E3 ubiquitin-protein ligase Itchy homolog [K05632; EC 2.3.2.26]
* MFNG (105073150): beta-1,3-N-acetylglucosaminyltransferase manic fringe [K05948; EC 2.4.1.222]
* LFNG (105078190): beta-1,3-N-acetylglucosaminyltransferase lunatic fringe [K05948; EC 2.4.1.222]
* DLL3 (105062903): delta-like protein 3 [K06051]
* DLL4 (105076914): delta-like protein 4 [K06051]
* DLL1 (105077649): delta-like protein 1 [K06051]
* JAG1 (105064951): protein jagged-1 [K06052]
* RBPJL (105071908): recombining binding protein suppressor of hairless-like protein isoform X1 [K06053]
* RBPJ (105075281): LOW QUALITY PROTEIN: recombining binding protein suppressor of hairless [K06053]
* HES1 (105072364): transcription factor HES-1 [K06054]
* PTCRA (105083909): pre T-cell antigen receptor alpha [K06056]
* NUMBL (105062912): numb-like protein [K06057]
* NUMB (105074881): protein numb homolog isoform X1 [K06057]
* DTX3 (105062134): probable E3 ubiquitin-protein ligase DTX3 isoform X1 [K06058; EC 2.3.2.27]
* DTX2 (105067260): probable E3 ubiquitin-protein ligase DTX2 isoform X1 [K06058; EC 2.3.2.27]
* DTX4 (105070063): E3 ubiquitin-protein ligase DTX4 [K06058; EC 2.3.2.27]
* DTX1 (105075712): E3 ubiquitin-protein ligase DTX1 [K06058; EC 2.3.2.27]
* DTX3L (105081627): E3 ubiquitin-protein ligase DTX3L [K06058; EC 2.3.2.27]
* ADAM17 (105076036): disintegrin and metalloproteinase domain-containing protein 17 [K06059; EC 3.4.24.86]
* MAML1 (105062075): mastermind [K06061]
* MAML3 (105068745): mastermind [K06061]
* KAT2B (105072598): histone acetyltransferase KAT2B [K06062; EC 2.3.1.48]
* KAT2A (105080124): histone acetyltransferase KAT2A [K06062; EC 2.3.1.48]
* SNW1 (105063375): SNW domain-containing protein 1 [K06063]
* NCOR2 (105080711): LOW QUALITY PROTEIN: nuclear receptor corepressor 2 [K06065]
* CIRSR (105073446): CBF1 interacting corepressor [K06066]
* HDAC1 (105066765): histone deacetylase 1 [K06067; EC 3.5.1.98]
* HDAC2 (105077144): histone deacetylase 2 [K06067; EC 3.5.1.98]
* PSENEN (105065050): presenilin enhancer 2 [K06170]
* NCSTN (105069520): nicastrin [K06171]
* APH1A (105071757): gamma-secretase subunit APH-1 [K06172]
* APH1B (105075593): gamma-secretase subunit APH-1 [K06172]
* HEY1 (105066315): hairy/enhancer-of-split related with YRPW motif protein 1 [K09091]
* HEYL (105072772): hairy/enhancer-of-split related with YRPW motif-like protein [K09091]
* HEY2 (105077194): hairy/enhancer-of-split related with YRPW motif protein 2 [K09091]
* NOTCH2 (105079218): neurogenic locus notch homolog protein 2 [K20994]
* NOTCH3 (105074562): neurogenic locus notch homolog protein 3 [K20995]
* NOTCH4 (105074120): neurogenic locus notch homolog protein 4 [K20996]
* JAG2 (105080031): protein jagged-2 [K21635]
* ATXN1 (105061596): ataxin-1 [K23616]
* ATXN1L (105073748): ataxin-1 [K23616]
* SPEN (105070936): msx2-interacting protein isoform X1 [K25100]
* NRARP (105073384): Notch-regulated ankyrin repeat-containing protein [K26480]

The pathway described above: Notch signaling pathway - Camelus bactrianus (Bactrian camel)
KEGG pathway cbai04330
Class: Environmental Information Processing > Signal transduction

The Notch signaling pathway is an evolutionarily conserved, intercellular signaling mechanism essential for proper embryonic development in all metazoan organisms in the Animal kingdom. The Notch proteins (Notch1-Notch4 in vertebrates) are single-pass receptors that are activated by the Delta (or Delta-like) and Jagged/Serrate families of membrane-bound ligands. They are transported to the plasma membrane as cleaved, but otherwise intact polypeptides. Interaction with ligand leads to two additional proteolytic cleavages that liberate the Notch intracellular domain (NICD) from the plasma membrane. The NICD translocates to the nucleus, where it forms a complex with the DNA binding protein CSL, displacing a histone deacetylase (HDAc)-co-repressor (CoR) complex from CSL. Components of an activation complex, such as MAML1 and histone acetyltransferases (HATs), are recruited to the NICD-CSL complex, leading to the transcriptional activation of Notch target genes.
